L-threonine biosynthesis in Sphingomonas jinjuensis

Class: Amino-acid biosynthesis. Proteins placed by automatic annotation (unreviewed entries).

Sub-pathway: L-threonine from L-aspartate
Step 1 of 5: aspartate kinase (EC 2.7.2.4). Genes: GGQ80_002830 (A0A840FGR9)
  L-aspartate + ATP = 4-phospho-L-aspartate + ADP [RHEA:23776]
Step 2 of 5: aspartate-semialdehyde dehydrogenase (EC 1.2.1.11). Genes: asd (GGQ80_001398, A0A840FB64)
  L-aspartate 4-semialdehyde + phosphate + NADP(+) = 4-phospho-L-aspartate + NADPH + H(+) [RHEA:24284]
Step 4 of 5: homoserine kinase (EC 2.7.1.39). Genes: thrB (GGQ80_002937, A0A840FAG4)
  L-homoserine + ATP = O-phospho-L-homoserine + ADP + H(+) [RHEA:13985]

Not placed at a step:
Other members. Genes: GGQ80_002390 (A0A840FFQ7)
